L-histidine biosynthesis in Shewanella denitrificans OS217

Class: Amino-acid biosynthesis. Proteins placed by automatic annotation (unreviewed entries).

Sub-pathway: L-histidine from 5-phospho-alpha-D-ribose 1-diphosphate
Step 3 of 9: phosphoribosyl-AMP cyclohydrolase (EC 3.5.4.19); phosphoribosyl-ATP diphosphatase (EC 3.6.1.31). Genes: hisI (Sden_1611, Q12NT1)
  1-(5-phospho-beta-D-ribosyl)-5'-AMP + H2O = 1-(5-phospho-beta-D-ribosyl)-5-[(5-phospho-beta-D-ribosylamino)methylideneamino]imidazole-4-carboxamide [RHEA:20049]
  1-(5-phospho-beta-D-ribosyl)-ATP + H2O = 1-(5-phospho-beta-D-ribosyl)-5'-AMP + diphosphate + H(+) [RHEA:22828]
Step 5 of 9: imidazole glycerol-phosphate synthase (EC 4.3.2.10); glutaminase (EC 3.5.1.2). Genes: hisH (Sden_1614, Q12NS8)
  5-[(5-phospho-1-deoxy-D-ribulos-1-ylimino)methylamino]-1-(5-phospho-beta-D-ribosyl)imidazole-4-carboxamide + L-glutamine = D-erythro-1-(imidazol-4-yl)glycerol 3-phosphate + 5-amino-1-(5-phospho-beta-D-ribosyl)imidazole-4-carboxamide + L-glutamate + H(+) [RHEA:24793]
  L-glutamine + H2O = L-glutamate + NH4(+) [RHEA:15889]
Step 6 of 9: imidazoleglycerol-phosphate dehydratase (EC 4.2.1.19); histidinol-phosphatase (EC 3.1.3.15). Genes: hisB (Sden_1615, Q12NS7)
  D-erythro-1-(imidazol-4-yl)glycerol 3-phosphate = 3-(imidazol-4-yl)-2-oxopropyl phosphate + H2O [RHEA:11040]
  L-histidinol phosphate + H2O = L-histidinol + phosphate [RHEA:14465]
Step 7 of 9: histidinol-phosphate transaminase (EC 2.6.1.9). Genes: hisC (Sden_1616, Q12NS6)
  L-histidinol phosphate + 2-oxoglutarate = 3-(imidazol-4-yl)-2-oxopropyl phosphate + L-glutamate [RHEA:23744]
Step 9 of 9: histidinol dehydrogenase (EC 1.1.1.23). Genes: hisD (Sden_1617, Q12NS5)
  L-histidinol + 2 NAD(+) + H2O = L-histidine + 2 NADH + 3 H(+) [RHEA:20641]
